Organism: Brevibacterium picturae. Proteins placed by automatic annotation (unreviewed entries).

Member: cytochrome-c oxidase (EC 7.1.1.9). Genes: SAMN04489751_3994 (A0A1H1Y7F2)
  4 Fe(II)-[cytochrome c] + O2 + 8 H(+)(in) = 4 Fe(III)-[cytochrome c] + 2 H2O + 4 H(+)(out) [RHEA:11436]

Pathway: oxidative phosphorylation (energy metabolism) in Brevibacterium picturae.
